# Circadian rhythm - Saimiri boliviensis boliviensis (Bolivian squirrel monkey)
KEGG pathway sbq04710
Organism: Saimiri boliviensis boliviensis (Bolivian squirrel monkey) (Eukaryotes > Animals > Mammals > Primates)
Derived from the reference map by orthology, which does not show that the pathway is active here.
Class: Organismal Systems > Environmental adaptation

Circadian rhythm is an internal biological clock, which enables to sustain an approximately 24-hour rhythm in the absence of environmental cues. In mammals, the circadian clock mechanism consists of cell-autonomous transcription-translation feedback loops that drive rhythmic, 24-hour expression patterns of core clock components. The first negative feedback loop is a rhythmic transcription of period genes (PER1, PER2, and PER3) and chryptochrome genes (CRY1 and CRY2). PER and CRY proteins form a heterodimer, which acts on the CLOCK/BMAL1 heterodimer to repress its own transcription. PER and CRY proteins are phosphorylated by casein kinase epsilon (CKIepsilon), which leads to degradation and restarting of the cycle. The second loop is a positive feedback loop driven by the CLOCK/BMAL1 heterodimer, which initiates transcription of target genes containing E-box cis-regulatory enhancer sequences.

Interactions and regulation (reference wiring, genes placed by orthology):
* RORA/RORB/RORC is linked to NFIL3, ARNTL and CRY2/CRY1 (relation type not given).
* CREB1 is linked to PER1/PER2/PER3 (relation type not given).
* NR1D1/NR1D2 is linked to NFIL3, ARNTL and CRY2/CRY1 (relation type not given).
* NFIL3 is linked to RORA/RORB/RORC, NR1D1/NR1D2 and PER1/PER2/PER3 (relation type not given).
* BHLHE40/BHLHE41 is linked to ARNTL (relation type not given).
* DBP is linked to RORA/RORB/RORC, NR1D1/NR1D2 and PER1/PER2/PER3 (relation type not given).
* The complex of CRY2/CRY1 + PER2 + CSNK1D/CSNK1E is linked to the complex of ARNTL + CLOCK/NPAS2 (relation type not given).
* The complex of ARNTL + CLOCK/NPAS2 is linked to CRY2/CRY1, PER1/PER2/PER3, BHLHE40/BHLHE41, DBP and NR1D1/NR1D2 (relation type not given).
* CSNK1D/CSNK1E is linked to PER1/PER2/PER3 (relation type not given).
* The complex of RBX1/CUL1/SKP1 + BTRC/FBXW11 is linked to PER1/PER2/PER3 (relation type not given).
* The complex of RBX1/CUL1/SKP1 + FBXL21 is linked to CRY2/CRY1 (relation type not given).
* FBXL21 is linked to FBXL3 (relation type not given).
* The complex of RBX1/CUL1/SKP1 + FBXL3 is linked to CRY2/CRY1 (relation type not given).
* PRKAA1 group (PRKAA1, PRKAA2, PRKAB1, PRKAB2, PRKAG3, PRKAG2, PRKAG1) is linked to CRY2/CRY1 (relation type not given).

Genes:
* CLOCK (101035173): circadian locomoter output cycles protein kaput isoform X1 [K02223; EC 2.3.1.48]
* CRY2 (101042927): cryptochrome [K02295]
* CRY1 (101049286): cryptochrome [K02295]
* ARNTL (101031396): aryl hydrocarbon receptor nuclear translocator-like protein 1 isoform X1 [K02296]
* PER2 (101053996): period circadian protein homolog 2 [K02633]
* SKP1 (101030146): S-phase kinase-associated protein 1 [K03094]
* CUL1 (101051291): cullin-1 [K03347]
* BTRC (101035000): F-box/WD repeat-containing protein 1A [K03362]
* FBXW11 (101044866): F-box/WD repeat-containing protein 11 isoform X6 [K03362]
* NR1D1 (101039364): nuclear receptor subfamily 1 group D member 1 [K03728]
* BHLHE40 (101028697): class E basic helix-loop-helix protein 40 [K03729]
* BHLHE41 (101030094): class E basic helix-loop-helix protein 41 [K03730]
* RBX1 (101031903): E3 ubiquitin-protein ligase RBX1 [K03868; EC 2.3.2.32]
* CREB1 (101034085): cyclic AMP-responsive element-binding protein 1 isoform X1 [K05870]
* PRKAA1 (101030830): 5'-AMP-activated protein kinase catalytic subunit alpha-1 isoform X2 [K07198; EC 2.7.11.31]
* PRKAA2 (101033212): 5'-AMP-activated protein kinase catalytic subunit alpha-2 [K07198; EC 2.7.11.31]
* PRKAB1 (101029046): 5'-AMP-activated protein kinase subunit beta-1 [K07199]
* PRKAB2 (101051388): 5'-AMP-activated protein kinase subunit beta-2 [K07199]
* PRKAG3 (101028682): 5'-AMP-activated protein kinase subunit gamma-3 isoform X1 [K07200]
* PRKAG2 (101042380): 5'-AMP-activated protein kinase subunit gamma-2 [K07200]
* PRKAG1 (101044457): 5'-AMP-activated protein kinase subunit gamma-1 [K07200]
* NR1D2 (101039950): nuclear receptor subfamily 1 group D member 2 [K08531]
* RORA (101049593): nuclear receptor ROR-alpha isoform X1 [K08532]
* RORB (101038582): nuclear receptor ROR-beta [K08533]
* RORC (101032279): nuclear receptor ROR-gamma isoform X2 [K08534]
* CSNK1D (101028953): casein kinase I isoform delta isoform X3 [K08959; EC 2.7.11.1]
* CSNK1E (101049915): casein kinase I isoform epsilon isoform X1 [K08960; EC 2.7.11.1]
* NPAS2 (101052614): neuronal PAS domain-containing protein 2 [K09026]
* DBP (101046160): D site-binding protein [K09056]
* NFIL3 (101040939): nuclear factor interleukin-3-regulated protein [K09059]
* FBXL3 (101053336): F-box and leucine-rich repeat protein 3 [K10269]
* FBXL21 (101047407): F-box and leucine-rich repeat protein 21 [K10287]
* PER1 (101050341): period circadian protein homolog 1 isoform X1 [K21944]
* PER3 (101054446): period circadian protein homolog 3 isoform X2 [K21945]
